alpha-Linolenic acid metabolism - Dactylosporangium fulvum
KEGG pathway dfu00592
Organism: Dactylosporangium fulvum (Prokaryotes > Bacteria > Actinomycetota > Dactylosporangium)
Projected from a reference pathway through KEGG orthologs, so not all of it need apply to this organism.
Class: Metabolism > Lipid metabolism

Reactions:
* 3-Oxo-OPC8-CoA => OPC6-CoA. OPC6-CoA + Acetyl-CoA <=> CoA + 3-Oxo-OPC8-CoA (R07891, EC 2.3.1.16). Catalysed by acetyl-CoA acyltransferase: Dfulv_08785, Dfulv_15815, Dfulv_25895.
* 3-Oxo-OPC6-CoA => OPC4-CoA. OPC4-CoA + Acetyl-CoA <=> CoA + 3-Oxo-OPC6-CoA (R07895, EC 2.3.1.16). Catalysed by acetyl-CoA acyltransferase: Dfulv_08785, Dfulv_15815, Dfulv_25895.
* 3-Oxo-OPC4-CoA => (+)-7-Isojasmonic acid CoA. (+)-7-Isojasmonic acid CoA + Acetyl-CoA <=> CoA + 3-Oxo-OPC4-CoA (R07899, EC 2.3.1.16). Catalysed by acetyl-CoA acyltransferase: Dfulv_08785, Dfulv_15815, Dfulv_25895.
